MapMan bin: Photosynthesis > photophosphorylation > photosystem II > photosynthetic acclimation > non-photochemical quenching (NPQ) > qE/qZ-type quenching > xanthophyll cycle
Species: Zea mays
Database: MapMan bin assignment (MapMan store resource 537)
Identifier: 1.1.1.5.3.1.2
Parent bin: Photosynthesis > photophosphorylation > photosystem II > photosynthetic acclimation > non-photochemical quenching (NPQ) > qE/qZ-type quenching
Child terms with annotated genes: Photosynthesis > photophosphorylation > photosystem II > photosynthetic acclimation > non-photochemical quenching (NPQ) > qE/qZ-type quenching > xanthophyll cycle > violaxanthin de-epoxidase (VDE) (1); Photosynthesis > photophosphorylation > photosystem II > photosynthetic acclimation > non-photochemical quenching (NPQ) > qE/qZ-type quenching > xanthophyll cycle > zeaxanthin epoxidase (ZEP) (2)

Photosynthesis > photophosphorylation > photosystem II > photosynthetic acclimation > non-photochemical quenching (NPQ) > qE/qZ-type quenching > xanthophyll cycle > violaxanthin de-epoxidase (VDE) (1):
- LOC100281366 (violaxanthin de-epoxidase)

Photosynthesis > photophosphorylation > photosystem II > photosynthetic acclimation > non-photochemical quenching (NPQ) > qE/qZ-type quenching > xanthophyll cycle > zeaxanthin epoxidase (ZEP) (2):
LOC100285076, Zm00001d025545
